Riboflavin metabolism in unclassified Gemmiger (metagenomic species pangenome msp_1520)
Subsystem of Gut microbiome atlas model msp_1520, a genome-scale metabolic model of unclassified Gemmiger (metagenomic species pangenome msp_1520). It holds 3 reactions.
The model file names no subsystems; reactions are grouped by the subsystem or pathway that their identifiers have in BiGG, VMH, KEGG or MetaCyc, so a group may be only a fragment of its pathway.

reaction | equation | compartment | EC | gene rule | PMID
ATP:riboflavin 5'-phosphotransferase | ATP + Riboflavin => ADP + FMN | cytosol | 2.7.1.26 | - | -
ATP:FMN adenylyltransferase | ATP + FMN => PPi + FAD | cytosol | 2.7.7.2 | - | -
pyrimidine phosphatase | H2O + 5-Amino-6--5-phosphoribitylaminouracil => Phosphate + H+ + 4--1-D-Ribitylamino-5-aminouracil | cytosol | 3.1.3.- | - | -